RNA processing > organelle machinery > plastidial mRNA stabilisation > ribonucleoprotein (CP29)
Spirodela polyrhiza, MapMan bin assignment (PLAZA 5.0)

Identifier: 16.11.2.1
Parent bin: RNA processing > organelle machinery > plastidial mRNA stabilisation

Genes assigned to this bin (1):
- Spipo1G0003300
